NAD(+) biosynthesis in Streptococcus vicugnae

Class: Cofactor biosynthesis. Proteins placed by automatic annotation (unreviewed entries).

Sub-pathway: iminoaspartate from L-aspartate (oxidase route)
Step 1 of 1: L-aspartate oxidase (EC 1.4.3.16). Genes: E0E04_03435 (A0A4R5G599)
  L-aspartate + O2 = iminosuccinate + H2O2 [RHEA:25876]

Sub-pathway: nicotinate D-ribonucleotide from nicotinate
Step 1 of 1: nicotinate phosphoribosyltransferase (EC 6.3.4.21). Genes: E0E04_05365 (A0A4R5G579)
  5-phospho-alpha-D-ribose 1-diphosphate + nicotinate + ATP + H2O = nicotinate beta-D-ribonucleotide + ADP + phosphate + diphosphate [RHEA:36163]

Sub-pathway: nicotinate D-ribonucleotide from quinolinate
Step 1 of 1: nicotinate-nucleotide diphosphorylase (carboxylating) (EC 2.4.2.19). Genes: nadC (E0E04_03440, A0A4V2ZCM7)
  nicotinate beta-D-ribonucleotide + CO2 + diphosphate = quinolinate + 5-phospho-alpha-D-ribose 1-diphosphate + 2 H(+) [RHEA:12733]

Sub-pathway: deamido-NAD(+) from nicotinate D-ribonucleotide
Step 1 of 1: nicotinate-nucleotide adenylyltransferase (EC 2.7.7.18). Genes: nadD (E0E04_07765, A0A4R5G4R7)
  nicotinate beta-D-ribonucleotide + ATP + H(+) = deamido-NAD(+) + diphosphate [RHEA:22860]

Sub-pathway: NAD(+) from deamido-NAD(+) (ammonia route)
Step 1 of 1: NAD(+) synthase (EC 6.3.1.5). Genes: nadE (E0E04_05370, A0A4R5G4C6)
  deamido-NAD(+) + NH4(+) + ATP = AMP + diphosphate + NAD(+) + H(+) [RHEA:21188]

Not placed at a step:
Other members. Genes: nadA (E0E04_03885, A0A4R5G6Q1)
